Chlorophyll cycle

Organism: Vitis vinifera
Source: Plant Reactome R-VVN-1119320; GO: chlorophyll cycle (GO:0033354)

Inferred computationally, by protein orthology, from the curated rice pathway; names of forms and residue numbers follow that pathway's proteins.

Parent pathway: Cofactor biosyntheses

Steps:

Reaction 1: chlorophyll a+diphosphate->chlorophyllide a+phytyl-PP
Inputs: chlorophyll a + PPi
Outputs: chlorophyllide a + phytyl-PP
Location: plastid stroma
Where:
  phytyl-PP = (E)-3,7,11,15-tetramethylhexadec-2-en-1-yl diphosphate